Organism: Polyangium spumosum. Proteins placed by automatic annotation (unreviewed entries).

Sub-pathway: chorismate from D-erythrose 4-phosphate and phosphoenolpyruvate
Step 2 of 7: 3-dehydroquinate synthase (EC 4.2.3.4); shikimate kinase (EC 2.7.1.71). Genes: aroB (GF068_22030, A0A6N7PWE7)
  7-phospho-2-dehydro-3-deoxy-D-arabino-heptonate = 3-dehydroquinate + phosphate [RHEA:21968]
  shikimate + ATP = 3-phosphoshikimate + ADP + H(+) [RHEA:13121]
Step 3 of 7: 3-dehydroquinate dehydratase (EC 4.2.1.10). Genes: aroQ (GF068_01130, A0A6N7PEP8)
  3-dehydroquinate = 3-dehydroshikimate + H2O [RHEA:21096]
Step 4 of 7: shikimate dehydrogenase (NADP(+)) (EC 1.1.1.25). Genes: aroE (GF068_16150, A0A6N7PMP6), GF068_29120 (A0A6N7PVK6)
  shikimate + NADP(+) = 3-dehydroshikimate + NADPH + H(+) [RHEA:17737]
Step 5 of 7: shikimate kinase (EC 2.7.1.71). Genes: aroK (GF068_16350, A0A6N7PNG4)
  shikimate + ATP = 3-phosphoshikimate + ADP + H(+) [RHEA:13121]
Step 6 of 7: 3-phosphoshikimate 1-carboxyvinyltransferase (EC 2.5.1.19). Genes: aroA (GF068_25340, A0A6N7PUH0)
  3-phosphoshikimate + phosphoenolpyruvate = 5-O-(1-carboxyvinyl)-3-phosphoshikimate + phosphate [RHEA:21256]
Step 7 of 7: chorismate synthase (EC 4.2.3.5). Genes: aroC (GF068_22035, A0A6N7PUU4)
  5-O-(1-carboxyvinyl)-3-phosphoshikimate = chorismate + phosphate [RHEA:21020]

Pathway: chorismate biosynthesis (metabolic intermediate biosynthesis) in Polyangium spumosum.
